# Styrene degradation - Micrococcus luteus
KEGG pathway mlu00643
Organism: Micrococcus luteus (Prokaryotes > Bacteria > Actinomycetota > Micrococcus)
The steps and any description are KEGG's general ones. This genome's genes are matched to them by orthology.
Class: Metabolism > Xenobiotics biodegradation and metabolism

[Reactions]
  Acrylamide => Acrylic acid. Acrylic acid + Ammonia <=> Acrylamide + H2O (R05551, EC 3.5.1.4). Catalysed by amidase: Mlut_01110.
  2-Phenylacetamide => Phenylacetic acid. 2-Phenylacetamide + H2O <=> Phenylacetic acid + Ammonia (R02540, EC 3.5.1.4). Catalysed by amidase: Mlut_01110.
